# Lysosome - Vigna angularis (adzuki bean)
KEGG pathway var04142
Organism: Vigna angularis (adzuki bean) (Eukaryotes > Plants > Eudicots > Pea family)
Derived from the reference map by orthology, which does not show that the pathway is active here.
Class: Cellular Processes > Transport and catabolism

Lysosomes are membrane-delimited organelles in animal cells serving as the cell's main digestive compartment to which all sorts of macromolecules are delivered for degradation. They contain more than 40 hydrolases in an acidic environment (pH of about 5). After synthesis in the ER, lysosomal enzymes are decorated with mannose-6-phosphate residues, which are recognized by mannose-6-phosphate receptors in the trans-Golgi network. They are packaged into clathrin-coated vesicles and are transported to late endosomes. Substances for digestion are acquired by the lysosomes via a series of processes including endocytosis, phagocytosis, and autophagy.

Genes:
  108333207: V-type proton ATPase subunit a3 [K02154]
  108334014: V-type proton ATPase subunit a1 isoform X1 [K02154]
  108340440: V-type proton ATPase subunit a3 [K02154]
  108340723: V-type proton ATPase subunit a1 isoform X1 [K02154]
  108329510: V-type proton ATPase subunit d2 [K02146]
  108319170: V-type proton ATPase subunit H [K02144]
  108323787: V-type proton ATPase 16 kDa proteolipid subunit isoform X2 [K02155]
  108332186: V-type proton ATPase 16 kDa proteolipid subunit [K02155]
  108334619: V-type proton ATPase 16 kDa proteolipid subunit [K02155]
  108338688: V-type proton ATPase 16 kDa proteolipid subunit [K02155]
  108340832: V-type proton ATPase 16 kDa proteolipid subunit [K02155]
  108319298: V-type proton ATPase subunit c''2 [K03661]
  108324905: V-type proton ATPase subunit c''2 isoform X3 [K03661]
  108319251: uncharacterized protein LOC108319251 isoform X1 [K24155]
  108347372: uncharacterized protein LOC108347372 isoform X2 [K24738]
  108329369: LOW QUALITY PROTEIN: cathepsin B-like protease 2 [K01363; EC 3.4.22.1]
  108325138: probable cysteine protease RD19D [K01373; EC 3.4.22.41]
  108338501: cysteine proteinase 15A [K01373; EC 3.4.22.41]
  108339526: cysteine protease RD19A [K01373; EC 3.4.22.41]
  108343009: cysteine proteinase 15A [K01373; EC 3.4.22.41]
  108330571: pro-cathepsin H [K01366; EC 3.4.22.16]
  108337148: pro-cathepsin H [K01366; EC 3.4.22.16]
  108322532: vacuolar-processing enzyme [K01369; EC 3.4.22.34]
  108331721: vacuolar-processing enzyme [K01369; EC 3.4.22.34]
  108338162: vacuolar-processing enzyme [K01369; EC 3.4.22.34]
  108334217: beta-galactosidase 8 [K12309; EC 3.2.1.23]
  108331629: alpha-N-acetylglucosaminidase [K01205; EC 3.2.1.50]
  108333965: alpha-N-acetylglucosaminidase [K01205; EC 3.2.1.50]
  108325174: alpha-L-fucosidase 1 [K01206; EC 3.2.1.51]
  108334075: alpha-L-fucosidase 1 [K01206; EC 3.2.1.51]
  108326537: beta-hexosaminidase 1 [K12373; EC 3.2.1.52]
  108329235: beta-hexosaminidase 1 [K12373; EC 3.2.1.52]
  108332480: beta-hexosaminidase 2 [K12373; EC 3.2.1.52]
  108333621: beta-hexosaminidase 2 [K12373; EC 3.2.1.52]
  108322574: triacylglycerol lipase 1 [K01052; EC 3.1.1.13]
  108331390: triacylglycerol lipase 2 [K01052; EC 3.1.1.13]
  108336230: triacylglycerol lipase 2 isoform X1 [K01052; EC 3.1.1.13]
  108341248: triacylglycerol lipase 2 [K01052; EC 3.1.1.13]
  108333853: purple acid phosphatase 3-like [K14379; EC 3.1.3.2]
  108333854: purple acid phosphatase 3-like [K14379; EC 3.1.3.2]
  108333855: purple acid phosphatase 17-like [K14379; EC 3.1.3.2]
  108347881: purple acid phosphatase 8 isoform X1 [K14379; EC 3.1.3.2]
  108347896: purple acid phosphatase 8 [K14379; EC 3.1.3.2]
  108347799: probable isoaspartyl peptidase/L-asparaginase 3 isoform X1 [K01444; EC 3.5.1.26]
  108327954: uncharacterized protein LOC108327954 [K12382]
  108328276: LOW QUALITY PROTEIN: uncharacterized protein LOC108328276 [K12382]
  108346933: uncharacterized protein LOC108346933 [K12382]
  108335114: uncharacterized protein LOC108335114 [K01074; EC 3.1.2.22]
  108320167: uncharacterized protein LOC108320167 [K12385]
  108342811: uncharacterized protein LOC108342811 isoform X1 [K12385]
  108327882: cystinosin homolog [K12386]
  108328317: cystinosin homolog isoform X1 [K12386]
  108345023: cystinosin homolog [K12386]
  108320488: metal transporter Nramp6 [K21398]
  108322587: metal transporter Nramp2 [K21398]
  108323828: metal transporter Nramp3 [K21398]
  108331051: metal transporter Nramp5 [K21398]
  108332086: metal transporter Nramp2 [K21398]
  108333034: metal transporter Nramp6 [K21398]
  108335991: metal transporter Nramp3 [K21398]
  108328915: clathrin heavy chain 1 [K04646]
  108337923: clathrin heavy chain 2 [K04646]
  108342812: clathrin heavy chain 2 isoform X1 [K04646]
  108321446: AP-1 complex subunit gamma-2 isoform X1 [K12391]
  108335652: AP-1 complex subunit gamma-2 isoform X1 [K12391]
  108320889: beta-adaptin-like protein B [K12392]
  108340476: beta-adaptin-like protein C [K12392]
  108319411: AP-1 complex subunit mu-2 [K12393]
  108329526: AP-1 complex subunit mu-2 [K12393]
  108336540: AP-1 complex subunit sigma-1 [K12394]
  108337216: AP-1 complex subunit sigma-1 [K12394]
  108337835: AP-1 complex subunit sigma-1 [K12394]
  108338308: AP-1 complex subunit sigma-1-like isoform X3 [K12394]
  108323163: AP-3 complex subunit delta [K12396]
  108338330: AP3-complex subunit beta-A [K12397]
  108325037: AP-3 complex subunit mu isoform X2 [K12398]
  108327705: AP-3 complex subunit mu isoform X1 [K12398]
  108345425: AP-3 complex subunit sigma isoform X1 [K12399]
  108335728: AP-4 complex subunit epsilon [K12400]
  108338231: AP-4 complex subunit mu [K12402]
  108342929: AP-4 complex subunit mu [K12402]
  108344976: AP-4 complex subunit sigma [K12403]
  108347313: AP-4 complex subunit sigma [K12403]
  108321697: GSH-induced LITAF domain protein [K19363]
  108326979: uncharacterized protein LOC108326979 isoform X1 [K27947]
